Transport, Outer Membrane in Nitrincola nitratireducens AK23
Subsystem of EMBL GEMs Nitrincola nitratireducens AK23, a genome-scale metabolic model of Nitrincola nitratireducens AK23. It holds 18 reactions and 5 genes.
The model file names no subsystems; reactions are grouped by the subsystem or pathway that their identifiers have in BiGG, VMH, KEGG or MetaCyc, so a group may be only a fragment of its pathway.

1. Arsenate transporter (extracellular to periplasm) (ASO4tex)
   Arsenate [extracellular space] ⇌ Arsenate [periplasm]
   Genes: WP_036511511.1 or WP_051514331.1

2. Butanol transport via diffusion (extracellular to periplasm) (BTOHtex)
   Butanol [extracellular space] ⇌ Butanol [periplasm]
   Genes: WP_036511511.1 or WP_051514331.1

3. Catechol transport via diffusion  extracellular to periplasm (CATECHOLtex)
   Catechol [extracellular space] ⇌ Catechol [periplasm]

4. Ferulate transport via diffusion  extracellular to periplasm (FERtex)
   Ferulate [extracellular space] ⇌ Ferulate [periplasm]

5. Guanine transport via diffusion (extracellular to periplasm) (GUAtex)
   Guanine [extracellular space] ⇌ Guanine [periplasm]
   Genes: WP_036511511.1 or WP_051514331.1

6. Bicarbonate transport via diffusion (extracellular to periplasm) (HCO3tex)
   Bicarbonate [extracellular space] ⇌ Bicarbonate [periplasm]

7. 4-hydroxyphenylacetate transport via diffusion (extracellular to periplasm) (HPAtex)
   4-Hydroxyphenylacetate [extracellular space] ⇌ 4-Hydroxyphenylacetate [periplasm]

8. Isobutyrate transport via diffusion (extracellular to periplasm) (IBTtex)
   Isobutyrate [extracellular space] ⇌ Isobutyrate [periplasm]
   Genes: WP_036511511.1 or WP_051514331.1

9. KDO(2)-lipid IV A transport via vector (periplasm to extracellular) (K2L4Atex)
   KDO(2)-lipid IV(A) [periplasm] → KDO(2)-lipid IV(A) [extracellular space]

10. Oxalate:Formate antiporter (extracellular to periplasm) (OXFOtex)
   Oxalate [extracellular space] ⇌ Oxalate [periplasm]
   Genes: WP_036511511.1 or WP_051514331.1

11. P Xylt1 (P_Xylt1)
   P-methyltoluene [extracellular space] ⇌ P-methyltoluene [periplasm]

12. Salmochelin S4 Fe III transport via ton system extracellular (SALCHS4FEtonex)
   H+ [periplasm] + Salmochelin-S4-Fe-III [extracellular space] → H+ [cytosol] + Salmochelin-S4-Fe-III [periplasm]

13. Toluene  outer membrane porin transport (TOLtex)
   Toluene [extracellular space] ⇌ Toluene [periplasm]
   Genes: WP_036511511.1 or WP_051514331.1

14. Vanillin transport via diffusion  extracellular to periplasm (VANLNtex)
   Vanillin [extracellular space] ⇌ Vanillin [periplasm]

15. Novobiocin transport via diffusion (extracellular to periplasm) (NOVBCNtex)
   Novobiocin [extracellular space] ⇌ Novobiocin [periplasm]
   Genes: none (spontaneous)

16. Novobiocin transport via TolC system (NOVBCNtpp)
   H+ [periplasm] + Novobiocin [periplasm] → H+ [cytosol] + Novobiocin [extracellular space]
   Genes: WP_036511396.1 and WP_051514332.1 and WP_081763860.1

17. Rifampin transport via diffusion (extracellular to periplasm) (RFAMPtex)
   Rifampin [extracellular space] ⇌ Rifampin [periplasm]
   Genes: none (spontaneous)

18. Rifampin transport via TolC system (RFAMPtpp)
   H+ [periplasm] + Rifampin [periplasm] → H+ [cytosol] + Rifampin [extracellular space]
   Genes: WP_036511396.1 and WP_051514332.1 and WP_081763860.1

Genes: WP_036511511.1, WP_051514331.1, WP_036511396.1, WP_051514332.1, WP_081763860.1